Other glycan degradation - Maridesulfovibrio salexigens
KEGG pathway dsa00511
Organism: Maridesulfovibrio salexigens (Prokaryotes > Bacteria > Thermodesulfobacteriota > Maridesulfovibrio)
Derived from the reference map by orthology, which does not show that the pathway is active here.
Class: Metabolism > Glycan biosynthesis and metabolism

[Genes]
  Desal_0569: hypothetical protein [K01186; EC 3.2.1.18]
